Tricarboxylic acid cycle in Shimia litoralis

Class: Carbohydrate metabolism. Proteins placed by automatic annotation (unreviewed entries).

Sub-pathway: isocitrate from oxaloacetate
Step 1 of 2: citrate synthase (unknown stereospecificity) (EC 2.3.3.16); citrate (Si)-synthase (EC 2.3.3.1). Genes: gltA (FAP39_09020, A0A4U7N565)
  oxaloacetate + acetyl-CoA + H2O = citrate + CoA + H(+) [RHEA:16845]
Step 2 of 2: aconitate hydratase (EC 4.2.1.3); 2-methylisocitrate dehydratase (EC 4.2.1.99). Genes: acnA (FAP39_06760, A0A4U7N725)
  citrate = D-threo-isocitrate [RHEA:10336]
  (2S,3R)-3-hydroxybutane-1,2,3-tricarboxylate = 2-methyl-cis-aconitate + H2O [RHEA:17941]

Sub-pathway: succinate from succinyl-CoA (ligase route)
Step 1 of 1: succinate--CoA ligase (ADP-forming) (EC 6.2.1.5); succinate--CoA ligase (GDP-forming) (EC 6.2.1.4). Genes: sucD (FAP39_00685, A0A4V6F292)
  succinate + ATP + CoA = succinyl-CoA + ADP + phosphate [RHEA:17661]
  GTP + succinate + CoA = succinyl-CoA + GDP + phosphate [RHEA:22120]
Step 1 of 1: succinate--CoA ligase (ADP-forming) (EC 6.2.1.5); succinate--CoA ligase (GDP-forming) (EC 6.2.1.4); malate--CoA ligase (EC 6.2.1.9). Genes: sucC (FAP39_00690, A0A4U7N8W2)
  succinate + ATP + CoA = succinyl-CoA + ADP + phosphate [RHEA:17661]
  GTP + succinate + CoA = succinyl-CoA + GDP + phosphate [RHEA:22120]
  (S)-malate + ATP + CoA = (S)-malyl-CoA + ADP + phosphate [RHEA:26193]

Sub-pathway: fumarate from succinate (eukaryal route)
Step 1 of 1: succinate dehydrogenase (EC 1.3.5.1). Genes: FAP39_00765 (A0A4U7NAC3), FAP39_00755 (A0A4U7NBP5)
  a quinone + succinate = fumarate + a quinol [RHEA:40523]

Sub-pathway: (S)-malate from fumarate
Step 1 of 1: fumarate hydratase (EC 4.2.1.2). Genes: fumC (FAP39_09515, A0A4U7N4Q3)
  (S)-malate = fumarate + H2O [RHEA:12460]

Not placed at a step:
Other members. Genes: sdhD (FAP39_00750, A0A4U7N9K6)
